One subsystem of Flavobacterium_frigidarium_A8_bc54__testmultiplegenomes.RAST.fbamodel (TheMEMOLab/SalmonMicrobialGenomeAtlas_SMGA), a genome-scale metabolic model of Flavobacterium frigidarium: 9 reactions and 11 genes.
The model file names no subsystems; reactions are grouped by the subsystem or pathway that their identifiers have in BiGG, VMH, KEGG or MetaCyc, so a group may be only a fragment of its pathway.

1. ATP:4-amino-5-hydroxymethyl-2-methylpyrimidine 5-phosphotransferase, EC 2.7.1.49
   ATP + Toxopyrimidine -> ADP + H+ + 4-Amino-5-phosphomethyl-2-methylpyrimidine  (cytosol_0)
   Genes: Flavobacterium_frigidarium_A8_bc54__testmultiplegenomes.RAST.CDS.408

2. ATP:4-amino-2-methyl-5-phosphomethylpyrimidine phosphotransferase, EC 2.7.4.7
   ATP + H+ + 4-Amino-5-phosphomethyl-2-methylpyrimidine -> ADP + 4-Amino-2-methyl-5-diphosphomethylpyrimidine  (cytosol_0)
   Genes: Flavobacterium_frigidarium_A8_bc54__testmultiplegenomes.RAST.CDS.408

3. 2 methyl 4 amino 5 hydroxymethylpyrimidine diphosphate 4 methyl 5 2 phosphoethyl thiazole 2 methyl 4 aminopyridine 5 methenyltransferase, EC 2.5.1.3
   4-Methyl-5--2-phosphoethyl-thiazole + 4-Amino-2-methyl-5-diphosphomethylpyrimidine -> PPi + Thiamine phosphate  (cytosol_0)
   Genes: Flavobacterium_frigidarium_A8_bc54__testmultiplegenomes.RAST.CDS.409

4. ATP:thiamin-phosphate phosphotransferase, EC 2.7.4.16
   ATP + H+ + Thiamine phosphate -> ADP + TPP  (cytosol_0)
   Genes: Flavobacterium_frigidarium_A8_bc54__testmultiplegenomes.RAST.CDS.683 or Flavobacterium_frigidarium_A8_bc54__testmultiplegenomes.RAST.CDS.684

5. thiamine phosphate diphosphorylase, EC 2.5.1.3
   2 H+ + 4-Amino-2-methyl-5-diphosphomethylpyrimidine + 2-(2-Carboxy-4-methylthiazol-5-yl)ethyl phosphate -> CO2 + PPi + Thiamine phosphate  (cytosol_0)
   Genes: Flavobacterium_frigidarium_A8_bc54__testmultiplegenomes.RAST.CDS.409

6. thiC gene name, EC 4.1.99.17
   S-Adenosyl-L-methionine + AIR <-> Formate + L-Methionine + H+ + CO + 4-Amino-5-phosphomethyl-2-methylpyrimidine + 5'-Deoxyadenosine  (cytosol_0)
   Genes: Flavobacterium_frigidarium_A8_bc54__testmultiplegenomes.RAST.CDS.404 or Flavobacterium_frigidarium_A8_bc54__testmultiplegenomes.RAST.CDS.405

7. ATP thiamine diphosphotransferase, EC 2.7.6.2
   ATP + Thiamin -> AMP + TPP + H+  (cytosol_0)
   Genes: Flavobacterium_frigidarium_A8_bc54__testmultiplegenomes.RAST.CDS.4345

8. 1-Deoxy-D-xylulose-5-phosphate pyruvate-lyase (carboxylating), EC 2.2.1.7
   Pyruvate + H+ + Glyceraldehyde3-phosphate -> CO2 + 1-deoxy-D-xylulose5-phosphate  (cytosol_0)
   Genes: Flavobacterium_frigidarium_A8_bc54__testmultiplegenomes.RAST.CDS.464 or Flavobacterium_frigidarium_A8_bc54__testmultiplegenomes.RAST.CDS.463 or Flavobacterium_frigidarium_A8_bc54__testmultiplegenomes.RAST.CDS.462

9. 2-(2-carboxy-4-methylthiazol-5-yl)ethyl phosphate isomerase, EC 5.3.99.10
   (2R,5Z)-4-methyl-5-[2-(phosphonatooxy)ethylidene]-2,5-dihydro-1,3-thiazole-2-carboxylate -> 2-(2-Carboxy-4-methylthiazol-5-yl)ethyl phosphate  (cytosol_0)
   Genes: Flavobacterium_frigidarium_A8_bc54__testmultiplegenomes.RAST.CDS.406

Genes: Flavobacterium_frigidarium_A8_bc54__testmultiplegenomes.RAST.CDS.409, Flavobacterium_frigidarium_A8_bc54__testmultiplegenomes.RAST.CDS.408, Flavobacterium_frigidarium_A8_bc54__testmultiplegenomes.RAST.CDS.4345, Flavobacterium_frigidarium_A8_bc54__testmultiplegenomes.RAST.CDS.464, Flavobacterium_frigidarium_A8_bc54__testmultiplegenomes.RAST.CDS.463, Flavobacterium_frigidarium_A8_bc54__testmultiplegenomes.RAST.CDS.462, Flavobacterium_frigidarium_A8_bc54__testmultiplegenomes.RAST.CDS.683, Flavobacterium_frigidarium_A8_bc54__testmultiplegenomes.RAST.CDS.684, Flavobacterium_frigidarium_A8_bc54__testmultiplegenomes.RAST.CDS.406, Flavobacterium_frigidarium_A8_bc54__testmultiplegenomes.RAST.CDS.404, Flavobacterium_frigidarium_A8_bc54__testmultiplegenomes.RAST.CDS.405

Subsystem: Thiamine metabolism